Minicystis-rosea (paromita98/RECONSTRUCTION-OF-GENOME-SCALE-METABOLIC-MODEL): valproate beta-oxidation
Organism: Minicystis rosea
66 reactions and 11 genes.

1. Succinyl-CoA:acetyl-CoA C-acyltransferase (rxn00598_c0), EC 2.3.1.16
   CoA + 3-Oxoadipyl-CoA => Acetyl-CoA + Succinyl-CoA  (cytosol)
   Genes: NZ_CP016211_1_11582027_11580759 or NZ_CP016211_1_11746263_11747450

2. acetyl-CoA:propanoyl-CoA 2-C-acetyltransferase (rxn00676_c0), EC 2.3.1.16
   Acetyl-CoA + Propionyl-CoA <=> CoA + 2-Methylacetoacetyl-CoA  (cytosol)
   Genes: NZ_CP016211_1_11582027_11580759 or NZ_CP016211_1_11746263_11747450

3. butanoyl-CoA:acetyl-CoA C-butanoyltransferase (rxn00874_c0), EC 2.3.1.16, 2.3.1.9
   Acetyl-CoA + Butyryl-CoA <=> CoA + 3-Oxohexanoyl-CoA  (cytosol)
   Genes: NZ_CP016211_1_11582027_11580759 or NZ_CP016211_1_11746263_11747450

4. (S)-Hydroxyhexanoyl-CoA:NAD+ oxidoreductase (rxn03249_c0), EC 1.1.1.35
   NAD + (S)-Hydroxyhexanoyl-CoA <=> H+ + NADH + 3-Oxohexanoyl-CoA  (cytosol)
   Genes: NZ_CP016211_1_11580693_11578555 or NZ_CP016211_1_3588381_3586222

5. Octanoyl-CoA:acetyl-CoA C-acyltransferase (rxn02680_c0), EC 2.3.1.16
   Acetyl-CoA + Octanoyl-CoA <=> CoA + 3-Oxodecanoyl-CoA  (cytosol)
   Genes: NZ_CP016211_1_11582027_11580759 or NZ_CP016211_1_11746263_11747450

6. (S)-Hydroxydecanoyl-CoA:NAD+ oxidoreductase (rxn03244_c0), EC 1.1.1.35
   NAD + (S)-Hydroxydecanoyl-CoA <=> H+ + NADH + 3-Oxodecanoyl-CoA  (cytosol)
   Genes: NZ_CP016211_1_11580693_11578555 or NZ_CP016211_1_3588381_3586222

7. myristoyl-CoA:acetylCoA C-myristoyltransferase (rxn02804_c0), EC 2.3.1.16
   Acetyl-CoA + Myristoyl-CoA <=> CoA + 3-Oxopalmitoyl-CoA  (cytosol)
   Genes: NZ_CP016211_1_11582027_11580759 or NZ_CP016211_1_11746263_11747450

8. (S)-3-Hydroxyhexadecanoyl-CoA:NAD+ oxidoreductase (rxn03239_c0), EC 1.1.1.35
   NAD + (S)-3-Hydroxyhexadecanoyl-CoA <=> H+ + NADH + 3-Oxopalmitoyl-CoA  (cytosol)
   Genes: NZ_CP016211_1_11580693_11578555 or NZ_CP016211_1_3588381_3586222

9. Decanoyl-CoA:acetyl-CoA C-acyltransferase (rxn03243_c0), EC 2.3.1.16
   Acetyl-CoA + Decanoyl-CoA <=> CoA + 3-Oxododecanoyl-CoA  (cytosol)
   Genes: NZ_CP016211_1_11582027_11580759 or NZ_CP016211_1_11746263_11747450

10. (S)-3-Hydroxydodecanoyl-CoA:NAD+ oxidoreductase (rxn03242_c0), EC 1.1.1.35
   NAD + (S)-3-Hydroxydodecanoyl-CoA <=> H+ + NADH + 3-Oxododecanoyl-CoA  (cytosol)
   Genes: NZ_CP016211_1_11580693_11578555 or NZ_CP016211_1_3588381_3586222

11. Hexanoyl-CoA:acetyl-CoA C-acyltransferase (rxn03248_c0), EC 2.3.1.16
   Acetyl-CoA + Hexanoyl-CoA <=> CoA + 3-Oxooctanoyl-CoA  (cytosol)
   Genes: NZ_CP016211_1_11582027_11580759 or NZ_CP016211_1_11746263_11747450

12. (S)-Hydroxyoctanoyl-CoA:NAD+ oxidoreductase (rxn03246_c0), EC 1.1.1.35
   NAD + (S)-Hydroxyoctanoyl-CoA <=> H+ + NADH + 3-Oxooctanoyl-CoA  (cytosol)
   Genes: NZ_CP016211_1_11580693_11578555 or NZ_CP016211_1_3588381_3586222

13. rxn03796 (rxn03796_c0), EC 2.3.1.16
   CoA + Benzoyl acetyl-CoA <=> H+ + Acetyl-CoA + Benzoyl-CoA  (cytosol)
   Genes: NZ_CP016211_1_11582027_11580759 or NZ_CP016211_1_11746263_11747450

14. Acyl-CoA:acetyl-CoA C-acyltransferase (rxn05831_c0), EC 2.3.1.16
   Acetyl-CoA + Acyl-CoA <=> CoA + 3-Oxoacyl-CoA  (cytosol)
   Genes: NZ_CP016211_1_11582027_11580759 or NZ_CP016211_1_11746263_11747450

15. (3S)-3-Hydroxyacyl-CoA:NAD+ oxidoreductase (rxn06037_c0), EC 1.1.1.35
   NAD + (S)-3-Hydroxyacyl-CoA <=> H+ + NADH + 3-Oxoacyl-CoA  (cytosol)
   Genes: NZ_CP016211_1_11580693_11578555 or NZ_CP016211_1_3588381_3586222

16. Lauroyl-CoA:acetyl-CoA C-acyltransferase (rxn06510_c0), EC 2.3.1.16
   Acetyl-CoA + Lauroyl-CoA <=> CoA + 3-Oxotetradecanoyl-CoA  (cytosol)
   Genes: NZ_CP016211_1_11582027_11580759 or NZ_CP016211_1_11746263_11747450

17. (S)-3-Hydroxytetradecanoyl-CoA:NAD+ oxidoreductase (rxn06777_c0), EC 1.1.1.35
   H+ + NADH + 3-Oxotetradecanoyl-CoA => NAD + (S)-3-Hydroxytetradecanoyl-CoA  (cytosol)
   Genes: NZ_CP016211_1_11580693_11578555 or NZ_CP016211_1_3588381_3586222

18. (S)-3-Hydroxytetradecanoyl-CoA hydro-lyase (rxn03241_c0), EC 4.2.1.74
   (S)-3-Hydroxytetradecanoyl-CoA <=> H2O + (2E)-Tetradecenoyl-CoA  (cytosol)
   Genes: NZ_CP016211_1_11580693_11578555 or NZ_CP016211_1_3588339_3586228

19. rxn07681 (rxn07681_c0), EC 2.3.1.16
   Acetyl-CoA + OPC6-CoA <=> CoA + 3-Oxo-OPC8-CoA  (cytosol)
   Genes: NZ_CP016211_1_11582027_11580759 or NZ_CP016211_1_11746263_11747450

20. rxn07680 (rxn07680_c0), EC 1.1.1.35
   NAD + 3-Hydroxy-OPC8-CoA <=> H+ + NADH + 3-Oxo-OPC8-CoA  (cytosol)
   Genes: NZ_CP016211_1_11580693_11578555 or NZ_CP016211_1_3588381_3586222

21. rxn07685 (rxn07685_c0), EC 2.3.1.16
   Acetyl-CoA + OPC4-CoA <=> CoA + 3-Oxo-OPC6-CoA  (cytosol)
   Genes: NZ_CP016211_1_11582027_11580759 or NZ_CP016211_1_11746263_11747450

22. rxn07684 (rxn07684_c0), EC 1.1.1.35
   NAD + 3-Hydroxy-OPC6-CoA <=> H+ + NADH + 3-Oxo-OPC6-CoA  (cytosol)
   Genes: NZ_CP016211_1_11580693_11578555 or NZ_CP016211_1_3588381_3586222

23. rxn07689 (rxn07689_c0), EC 2.3.1.16
   Acetyl-CoA + (+)-7-Isojasmonic acid CoA <=> CoA + 3-Oxo-OPC4-CoA  (cytosol)
   Genes: NZ_CP016211_1_11582027_11580759 or NZ_CP016211_1_11746263_11747450

24. rxn07688 (rxn07688_c0), EC 1.1.1.35
   NAD + 3-Hydroxy-OPC4-CoA <=> H+ + NADH + 3-Oxo-OPC4-CoA  (cytosol)
   Genes: NZ_CP016211_1_11580693_11578555 or NZ_CP016211_1_3588381_3586222

25. rxn07727 (rxn07727_c0), EC 2.3.1.16
   Acetyl-CoA + (4Z,7Z,10Z,13Z,16Z,19Z)-Docosahexaenoyl-CoA <=> CoA + (6Z,9Z,12Z,15Z,18Z,21Z)-3-Oxotetracosahexa-6,9,12,15,18,21-enoyl-CoA  (cytosol)
   Genes: NZ_CP016211_1_11582027_11580759 or NZ_CP016211_1_11746263_11747450

26. rxn07743 (rxn07743_c0), EC 2.3.1.16
   Acetyl-CoA + (4Z,7Z,10Z,13Z,16Z)-Docosapentaenoyl-CoA <=> CoA + (6Z,9Z,12Z,15Z,18Z)-3-Oxotetracosapenta-6,9,12,15,18-enoyl-CoA  (cytosol)
   Genes: NZ_CP016211_1_11582027_11580759 or NZ_CP016211_1_11746263_11747450

27. 7-methyl-3-oxo-6-octenoyl-CoA:acetyl-CoA C-acyltransferase (rxn07880_c0), EC 2.3.1.16
   CoA + 7-Methyl-3-oxo-6-octenoyl-CoA <=> Acetyl-CoA + 5-Methylhex-4-enoyl-CoA  (cytosol)
   Genes: NZ_CP016211_1_11582027_11580759 or NZ_CP016211_1_11746263_11747450

28. 3-methylcrotonyl-CoA:acetyl-CoA C-acyltransferase (rxn07884_c0), EC 2.3.1.16
   CoA + 5-Methyl-3-oxo-4-hexenoyl-CoA <=> H+ + Acetyl-CoA + Dimethylacryloyl-CoA  (cytosol)
   Genes: NZ_CP016211_1_11582027_11580759 or NZ_CP016211_1_11746263_11747450

29. 3-Hydroxyisopentyl-CoA hydro-lyase (rxn02888_c0), EC 4.2.1.17
   3-Hydroxyisovaleryl-CoA <=> H+ + H2O + Dimethylacryloyl-CoA  (cytosol)
   Genes: NZ_CP016211_1_11580693_11578555 or NZ_CP016211_1_3588339_3586228

30. Butanoyl-CoA:oxygen 2-oxidoreductase (rxn00872_c0), EC 1.3.8.1
   Crotonyl-CoA + FADH2 => H+ + FAD + Butyryl-CoA  (cytosol)
   Genes: NZ_CP016211_1_11439635_11440999 or NZ_CP016211_1_2765783_2763960

31. Butanoate:CoA ligase (AMP-forming) (rxn00873_c0), EC 6.2.1.3
   ATP + CoA + Butyrate => H+ + AMP + PPi + Butyryl-CoA  (cytosol)
   Genes: NZ_CP016211_1_3178765_3177107 or NZ_CP016211_1_8035428_8036978

32. (S)-3-Hydroxybutanoyl-CoA:NAD+ oxidoreductase (rxn01451_c0), EC 1.1.1.35
   NAD + (S)-3-Hydroxybutyryl-CoA <=> H+ + NADH + Acetoacetyl-CoA  (cytosol)
   Genes: NZ_CP016211_1_11580693_11578555 or NZ_CP016211_1_3588381_3586222

33. 2-Methylpropanoyl-CoA:oxygen 2,3-oxidoreductase (rxn01923_c0), EC 1.3.8.1
   O2 + 2 Isobutyryl-CoA => 2 H2O + 2 Methacrylyl-CoA  (cytosol)
   Genes: NZ_CP016211_1_11439635_11440999 or NZ_CP016211_1_2765783_2763960

34. (S)-3-Hydroxyisobutyryl-CoA hydro-lyase (rxn02949_c0), EC 4.2.1.17
   H2O + Methacrylyl-CoA <=> (S)-3-Hydroxyisobutyryl-CoA  (cytosol)
   Genes: NZ_CP016211_1_11580693_11578555 or NZ_CP016211_1_3588339_3586228

35. Enoyl-CoA hydratase (rxn11152_c0), EC 4.2.1.17
   H+ + H2O + Methacrylyl-CoA <=> 3-Hydroxyisobutyryl-CoA  (cytosol)
   Genes: NZ_CP016211_1_11580693_11578555 or NZ_CP016211_1_3588339_3586228

36. 3-Hydroxypropionyl-CoA hydro-lyase (rxn02181_c0), EC 4.2.1.17
   3-Hydroxypropanoyl-CoA <=> H2O + Acrylyl-CoA  (cytosol)
   Genes: NZ_CP016211_1_11580693_11578555 or NZ_CP016211_1_3588339_3586228

37. (S)-3-Hydroxydodecanoyl-CoA hydro-lyase (rxn02911_c0), EC 4.2.1.74
   (S)-3-Hydroxydodecanoyl-CoA <=> H2O + (2E)-Dodecenoyl-CoA  (cytosol)
   Genes: NZ_CP016211_1_11580693_11578555 or NZ_CP016211_1_3588339_3586228

38. (2S,3S)-3-Hydroxy-2-methylbutanoyl-CoA hydro-liase (rxn02934_c0), EC 4.2.1.17
   2-methyl-3-hydroxy-butyryl-CoA <=> H2O + Tiglyl-CoA  (cytosol)
   Genes: NZ_CP016211_1_11580693_11578555 or NZ_CP016211_1_3588339_3586228

39. 2-methyl-branched-chain-acyl-CoA:NAD+ 2-oxidoreductase (rxn02267_c0), EC 1.3.8.5, 1.3.1.52
   H+ + NADH + Tiglyl-CoA => NAD + 2-Methylbutyryl-CoA  (cytosol)
   Genes: NZ_CP016211_1_11441501_11442628 or NZ_CP016211_1_14079066_14080217

40. (S)-2-methylbutanoyl-CoA:oxygen 2,3-oxidoreductase (rxn02268_c0), EC 1.3.8.1
   O2 + 2 2-Methylbutyryl-CoA => 2 H2O + 2 Tiglyl-CoA  (cytosol)
   Genes: NZ_CP016211_1_11439635_11440999 or NZ_CP016211_1_2765783_2763960

41. Enoyl-CoA-hydratase-1 (rxn13450_c0), EC 4.2.1.17
   H+ + H2O + Tiglyl-CoA <=> 3-Hydroxy-2-methyl-butyryl-CoA  (cytosol)
   Genes: NZ_CP016211_1_11580693_11578555 or NZ_CP016211_1_3588339_3586228

42. (S)-3-Hydroxyhexadecanoyl-CoA hydro-lyase (rxn03240_c0), EC 4.2.1.74
   (S)-3-Hydroxyhexadecanoyl-CoA <=> H2O + (2E)-Hexadecenoyl-CoA  (cytosol)
   Genes: NZ_CP016211_1_11580693_11578555 or NZ_CP016211_1_3588339_3586228

43. (S)-Hydroxydecanoyl-CoA hydro-lyase (rxn03245_c0), EC 4.2.1.74
   (S)-Hydroxydecanoyl-CoA <=> H2O + (2E)-Decenoyl-CoA  (cytosol)
   Genes: NZ_CP016211_1_11580693_11578555 or NZ_CP016211_1_3588339_3586228

44. (S)-Hydroxyoctanoyl-CoA hydro-lyase (rxn03247_c0), EC 4.2.1.74
   (S)-Hydroxyoctanoyl-CoA <=> H2O + (2E)-Octenoyl-CoA  (cytosol)
   Genes: NZ_CP016211_1_11580693_11578555 or NZ_CP016211_1_3588339_3586228

45. (S)-Hydroxyhexanoyl-CoA hydro-lyase (rxn03250_c0), EC 4.2.1.74
   (S)-Hydroxyhexanoyl-CoA <=> H2O + (2E)-Hexenoyl-CoA  (cytosol)
   Genes: NZ_CP016211_1_11580693_11578555 or NZ_CP016211_1_3588339_3586228

46. Hexanoyl-CoA:(acceptor) 2,3-oxidoreductase (rxn03251_c0), EC 1.3.8.8
   H+ + FAD + Hexanoyl-CoA <=> FADH2 + (2E)-Hexenoyl-CoA  (cytosol)
   Genes: NZ_CP016211_1_11439635_11440999 or NZ_CP016211_1_2765783_2763960

47. 3alpha,7alpha,24-trihydroxy-5beta-cholestanoyl-CoA:NAD+ oxidoreductase (rxn03287_c0), EC 1.1.1.35
   NAD + 3alpha,7alpha,24-Trihydroxy-5beta-cholestanoyl-CoA <=> H+ + NADH + 3alpha,7alpha-Dihydroxy-5beta-24-oxocholestanoyl-CoA  (cytosol)
   Genes: NZ_CP016211_1_11580693_11578555 or NZ_CP016211_1_3588381_3586222

48. acetyl-CoA C-acyltransferase, putative / 3-ketoacyl-CoA thiolase, putative (rxn03288_c0), EC 2.3.1.16
   CoA + 3alpha,7alpha-Dihydroxy-5beta-24-oxocholestanoyl-CoA => Propionyl-CoA + Chenodeoxyglycocholoyl-CoA  (cytosol)
   Genes: NZ_CP016211_1_11582027_11580759 or NZ_CP016211_1_11746263_11747450

49. 3alpha,7alpha,12alpha,24-tetrahydroxy-5beta-cholestanoyl-CoA:NAD+ oxidoreductase (rxn03289_c0), EC 1.1.1.35
   NAD + 3alpha,7alpha,12alpha,24-Tetrahydroxy-5beta-cholestanoyl-CoA <=> H+ + NADH + 3alpha,7alpha,12alpha-Trihydroxy-5beta-24-oxocholestanoyl-CoA  (cytosol)
   Genes: NZ_CP016211_1_11580693_11578555 or NZ_CP016211_1_3588381_3586222

50. 3alpha,7alpha,12alpha,24-tetrahydroxy-5beta-cholestanoyl-CoA:NAD+ oxidoreductase (rxn15495_c0), EC 1.1.1.35
   NAD + (24R,25R)-3alpha,7alpha,12alpha,24-Tetrahydroxy-5beta-cholestan-26- oyl-CoA <=> H+ + NADH + 3alpha,7alpha,12alpha-Trihydroxy-5beta-24-oxocholestanoyl-CoA  (cytosol)
   Genes: NZ_CP016211_1_11580693_11578555 or NZ_CP016211_1_3588381_3586222

51. (3S)-3-Hydroxyacyl-CoA:NAD+ oxidoreductase (rxn03860_c0), EC 1.1.1.35
   NAD + (Hydroxymethylphenyl)succinyl-CoA <=> H+ + NADH + Benzoylsuccinyl-CoA  (cytosol)
   Genes: NZ_CP016211_1_11580693_11578555 or NZ_CP016211_1_3588381_3586222

52. cis-2-Methyl-5-isopropylhexa-2,5-dienoyl-CoA hydro-lyase (rxn04274_c0), EC 4.2.1.17
   H2O + cis-2-Methyl-5-isopropylhexa-2,5-dienoyl-CoA <=> 3-Hydroxy-2,6-dimethyl-5-methylene-heptanoyl-CoA  (cytosol)
   Genes: NZ_CP016211_1_11580693_11578555 or NZ_CP016211_1_3588339_3586228

53. trans-2-Methyl-5-isopropylhexa-2,5-dienoyl-CoA hydro-lyase (rxn04275_c0), EC 4.2.1.17
   H2O + trans-2-Methyl-5-isopropylhexa-2,5-dienoyl-CoA <=> 3-Hydroxy-2,6-dimethyl-5-methylene-heptanoyl-CoA  (cytosol)
   Genes: NZ_CP016211_1_11580693_11578555 or NZ_CP016211_1_3588339_3586228

54. (S)-3-hydroxyacyl-CoA:NAD+ oxidoreductase (rxn04750_c0), EC 1.1.1.35
   H+ + NADH + 3-Oxoadipyl-CoA => NAD + (3S)-3-Hydroxyadipyl-CoA  (cytosol)
   Genes: NZ_CP016211_1_11580693_11578555 or NZ_CP016211_1_3588381_3586222

55. (3S)-3-hydroxyacyl-CoA hydro-lyase (rxn04751_c0), EC 4.2.1.17
   H2O + 5-Carboxy-2-pentenoyl-CoA <=> H+ + (3S)-3-Hydroxyadipyl-CoA  (cytosol)
   Genes: NZ_CP016211_1_11580693_11578555 or NZ_CP016211_1_3588339_3586228

56. (3S)-3-Hydroxyacyl-CoA hydro-lyase (rxn06216_c0), EC 4.2.1.74
   (S)-3-Hydroxyacyl-CoA <=> H2O + trans-2-Enoyl-CoA  (cytosol)
   Genes: NZ_CP016211_1_11580693_11578555 or NZ_CP016211_1_3588339_3586228

57. (3R)-3-Hydroxyacyl-CoA hydro-lyase (rxn06347_c0), EC 4.2.1.17
   (R)-3-Hydroxyacyl-CoA <=> H2O + cis-2,3-Dehydroacyl-CoA  (cytosol)
   Genes: NZ_CP016211_1_11580693_11578555 or NZ_CP016211_1_3588339_3586228

58. rxn07679 (rxn07679_c0), EC 4.2.1.74
   3-Hydroxy-OPC8-CoA <=> H2O + trans-2-Enoyl-OPC8-CoA  (cytosol)
   Genes: NZ_CP016211_1_11580693_11578555 or NZ_CP016211_1_3588339_3586228

59. rxn07683 (rxn07683_c0), EC 4.2.1.74
   3-Hydroxy-OPC6-CoA <=> H2O + trans-2-Enoyl-OPC6-CoA  (cytosol)
   Genes: NZ_CP016211_1_11580693_11578555 or NZ_CP016211_1_3588339_3586228

60. rxn07687 (rxn07687_c0), EC 4.2.1.74
   3-Hydroxy-OPC4-CoA <=> H2O + trans-2-Enoyl-OPC4-CoA  (cytosol)
   Genes: NZ_CP016211_1_11580693_11578555 or NZ_CP016211_1_3588339_3586228

61. 3-hydroxy-5-methylhex-4-enoyl-CoA hydro-lyase (rxn07882_c0), EC 4.2.1.17
   H2O + (2E)-5-Methylhexa-2,4-dienoyl-CoA <=> 3-Hydroxy-5-methylhex-4-enoyl-CoA  (cytosol)
   Genes: NZ_CP016211_1_11580693_11578555 or NZ_CP016211_1_3588339_3586228

62. 3-hydroxy-5-methylhex-4-enoyl-CoA:NAD+ oxidoreductase (rxn07883_c0), EC 1.1.1.35
   NAD + 3-Hydroxy-5-methylhex-4-enoyl-CoA <=> H+ + NADH + 5-Methyl-3-oxo-4-hexenoyl-CoA  (cytosol)
   Genes: NZ_CP016211_1_11580693_11578555 or NZ_CP016211_1_3588381_3586222

63. 3-hydroxyacyl-CoA dehydratase (3-hydroxyoctadecanoyl-CoA) (rxn08413_c0), EC 4.2.1.17
   (S)-3-Hydroxyoctadecanoyl-CoA <=> H2O + (2E)-Octadecenoyl-CoA  (cytosol)
   Genes: NZ_CP016211_1_11580693_11578555 or NZ_CP016211_1_3588339_3586228

64. 3-hydroxyacyl-CoA dehydrogenase (3-oxooctadecanoyl-CoA) (rxn08700_c0), EC 1.1.1.35
   NAD + (S)-3-Hydroxyoctadecanoyl-CoA => H+ + NADH + 3-Oxostearoyl-CoA  (cytosol)
   Genes: NZ_CP016211_1_11580693_11578555 or NZ_CP016211_1_3588381_3586222

65. 3-ketoacyl-CoA thiolase (rxn08767_c0), EC 2.3.1.16
   CoA + 3-Oxostearoyl-CoA => H+ + Acetyl-CoA + Palmitoyl-CoA  (cytosol)
   Genes: NZ_CP016211_1_11582027_11580759 or NZ_CP016211_1_11746263_11747450

66. 3-Hydroxy-2-methylpropanoate:NAD+ oxidoreductase (rxn15510_c0), EC 1.1.1.35
   NAD + (2R)-3-hydroxy-2-methylpropanoate <=> H+ + NADH + (2S)-2-methyl-3-oxopropanoate  (cytosol)
   Genes: NZ_CP016211_1_11580693_11578555 or NZ_CP016211_1_3588381_3586222

Genes: NZ_CP016211_1_11582027_11580759, NZ_CP016211_1_11746263_11747450, NZ_CP016211_1_11439635_11440999, NZ_CP016211_1_2765783_2763960, NZ_CP016211_1_3178765_3177107, NZ_CP016211_1_8035428_8036978, NZ_CP016211_1_11580693_11578555, NZ_CP016211_1_3588381_3586222, NZ_CP016211_1_3588339_3586228, NZ_CP016211_1_11441501_11442628, NZ_CP016211_1_14079066_14080217